AGORA2 Coprococcus comes ERR1204042: Beta-alanine metabolism
Organism: Coprococcus comes ERR1204042
4 reactions and 2 genes.

- 4-Aminobutanal + H2O + NAD+ => 4-Aminobutanoate + 2 H+ + NADH in the cytosol. Aminobutyraldehyde Dehydrogenase (EC 1.2.1.-, 1.2.1.19, 1.2.1.3), encoded by ERR1204042.contigs.RAST.CDS.3137.
- 4-Aminobutanal + H2O + NADP+ <=> 4-Aminobutanoate + 2 H+ + NADPH in the cytosol. 4-Aminobutyraldehyde:nad[c]+ oxidoreductase (EC 1.2.1.3), encoded by ERR1204042.contigs.RAST.CDS.3137.
- L-aspartate + H+ => beta-alanine + CO2 in the cytosol. Aspartate 1-Decarboxylase (EC 4.1.1.11, 4.1.1.15), encoded by ERR1204042.contigs.RAST.CDS.483.
- beta-Aminopropion aldehyde + H2O + NAD+ => beta-alanine + 2 H+ + NADH in the cytosol. Beta-Aminopropion Aldehyde:NAD+ Oxidoreductase, encoded by ERR1204042.contigs.RAST.CDS.3137.